Organism: Oceanobacillus oncorhynchi. Proteins placed by automatic annotation (unreviewed entries).

Sub-pathway: 4-methyl-5-(2-phosphoethyl)-thiazole from 5-(2-hydroxyethyl)-4-methylthiazole
Step 1 of 1: hydroxyethylthiazole kinase (EC 2.7.1.50). Genes: thiM (BN997_02192, A0A0A1MTU0)
  5-(2-hydroxyethyl)-4-methylthiazole + ATP = 4-methyl-5-(2-phosphooxyethyl)-thiazole + ADP + H(+) [RHEA:24212]

Sub-pathway: thiamine phosphate from 4-amino-2-methyl-5-diphosphomethylpyrimidine and 4-methyl-5-(2-phosphoethyl)-thiazole
Step 1 of 1: thiamine phosphate synthase (EC 2.5.1.3). Genes: thiE (BN997_02191, A0A0A1MAI5)
  4-methyl-5-(2-phosphooxyethyl)-thiazole + 4-amino-2-methyl-5-(diphosphooxymethyl)pyrimidine + H(+) = thiamine phosphate + diphosphate [RHEA:22328]
  2-[(2R,5Z)-2-carboxy-4-methylthiazol-5(2H)-ylidene]ethyl phosphate + 4-amino-2-methyl-5-(diphosphooxymethyl)pyrimidine + 2 H(+) = thiamine phosphate + CO2 + diphosphate [RHEA:47844]
  2-(2-carboxy-4-methylthiazol-5-yl)ethyl phosphate + 4-amino-2-methyl-5-(diphosphooxymethyl)pyrimidine + 2 H(+) = thiamine phosphate + CO2 + diphosphate [RHEA:47848]

Sub-pathway: thiamine diphosphate from thiamine phosphate
Step 1 of 1: thiamine-phosphate kinase (EC 2.7.4.16). Genes: thiL (BN997_02465, A0A0A1MSM5)
  thiamine phosphate + ATP = thiamine diphosphate + ADP [RHEA:15913]

Not placed at a step:
Member: glycine oxidase (EC 1.4.3.19). Genes: thiO (BN997_01680, A0A0A1MS80)
  glycine + O2 + H2O = glyoxylate + H2O2 + NH4(+) [RHEA:11532]
Member: tRNA uracil 4-sulfurtransferase (EC 2.8.1.4). Genes: thiI (BN997_04463, A0A0A1MN72)
  [ThiI sulfur-carrier protein]-S-sulfanyl-L-cysteine + a uridine in tRNA + 2 reduced [2Fe-2S]-[ferredoxin] + ATP + H(+) = [ThiI sulfur-carrier protein]-L-cysteine + a 4-thiouridine in tRNA + 2 oxidized [2Fe-2S]-[ferredoxin] + AMP + diphosphate [RHEA:24176]
  [ThiS sulfur-carrier protein]-C-terminal Gly-Gly-AMP + S-sulfanyl-L-cysteinyl-[cysteine desulfurase] + AH2 = [ThiS sulfur-carrier protein]-C-terminal-Gly-aminoethanethioate + L-cysteinyl-[cysteine desulfurase] + A + AMP + 2 H(+) [RHEA:43340]
Member: thiazole synthase (EC 2.8.1.10). Genes: thiG (BN997_01682, A0A0A1MFJ3)
  [ThiS sulfur-carrier protein]-C-terminal-Gly-aminoethanethioate + 2-iminoacetate + 1-deoxy-D-xylulose 5-phosphate = [ThiS sulfur-carrier protein]-C-terminal Gly-Gly + 2-[(2R,5Z)-2-carboxy-4-methylthiazol-5(2H)-ylidene]ethyl phosphate + 2 H2O + H(+) [RHEA:26297]
Member: aminopyrimidine aminohydrolase (EC 3.5.99.2). Genes: tenA_2 (BN997_03588, A0A0A1ME69), tenA_1 (BN997_00391, A0A0A1MNA8)
  4-amino-5-aminomethyl-2-methylpyrimidine + H2O = 4-amino-5-hydroxymethyl-2-methylpyrimidine + NH4(+) [RHEA:31799]
  thiamine + H2O = 5-(2-hydroxyethyl)-4-methylthiazole + 4-amino-5-hydroxymethyl-2-methylpyrimidine + H(+) [RHEA:17509]

Pathway: thiamine diphosphate biosynthesis (cofactor biosynthesis) in Oceanobacillus oncorhynchi.
